Pathway: Non-homologous end-joining - Sphingopyxis terrae subsp. terrae
KEGG pathway ster03450
Organism: Sphingopyxis terrae subsp. terrae (Prokaryotes > Bacteria > Alphaproteobacteria > Sphingopyxis)
The steps and any description are KEGG's general ones. This genome's genes are matched to them by orthology.
Class: Genetic Information Processing > Replication and repair

Nonhomologous end joining (NHEJ) eliminates DNA double-strand breaks (DSBs) by direct ligation. NHEJ involves binding of the KU heterodimer to double-stranded DNA ends, recruitment of DNA-PKcs (MRX complex in yeast), processing of ends, and recruitment of the DNA ligase IV (LIG4)-XRCC4 complex, which brings about ligation. A recent study shows that bacteria accomplish NHEJ using just two proteins (Ku and DNA ligase), whereas eukaryotes require many factors. NHEJ repairs DSBs at all stages of the cell cycle, bringing about the ligation of two DNA DSBs without the need for sequence homology, and so is error-prone.

Genes:
AOA14_14080: DNA repair protein [K10979]
AOA14_18595: DNA repair protein [K10979]
AOA14_14085: ATP-dependent DNA ligase [K01971; EC 6.5.1.1]
AOA14_18585: DNA ligase [K01971; EC 6.5.1.1]
